Organism: Nothobranchius furzeri. Proteins placed by automatic annotation (unreviewed entries).

Member: phosphatidylinositol-4,5-bisphosphate 3-kinase (EC 2.7.1.153). Genes: PIK3CD (A0A1A8B7S2), PIK3CA (A0A8C6NS94), ENSNFUG00015017823.1 (A0A8C6P1D4)
  a 1,2-diacyl-sn-glycero-3-phospho-(1D-myo-inositol-4,5-bisphosphate) + ATP = a 1,2-diacyl-sn-glycero-3-phospho-(1D-myo-inositol-3,4,5-trisphosphate) + ADP + H(+) [RHEA:21292]
Member: phosphatidylinositol-4,5-bisphosphate 3-kinase (EC 2.7.1.153); non-specific serine/threonine protein kinase (EC 2.7.11.1); phosphatidylinositol 3-kinase (EC 2.7.1.137); phosphatidylinositol-4-phosphate 3-kinase (EC 2.7.1.154). Genes: PIK3CG (A0A1A8AFJ0)
  a 1,2-diacyl-sn-glycero-3-phospho-(1D-myo-inositol-4,5-bisphosphate) + ATP = a 1,2-diacyl-sn-glycero-3-phospho-(1D-myo-inositol-3,4,5-trisphosphate) + ADP + H(+) [RHEA:21292]
  L-seryl-[protein] + ATP = O-phospho-L-seryl-[protein] + ADP + H(+) [RHEA:17989]
  a 1,2-diacyl-sn-glycero-3-phospho-(1D-myo-inositol) + ATP = a 1,2-diacyl-sn-glycero-3-phospho-(1D-myo-inositol-3-phosphate) + ADP + H(+) [RHEA:12709]
  a 1,2-diacyl-sn-glycero-3-phospho-(1D-myo-inositol 4-phosphate) + ATP = a 1,2-diacyl-sn-glycero-3-phospho-(1D-myo-inositol-3,4-bisphosphate) + ADP + H(+) [RHEA:18373]
Member: phosphatidylinositol-4,5-bisphosphate 3-kinase (EC 2.7.1.153); non-specific serine/threonine protein kinase (EC 2.7.11.1); phosphatidylinositol 3-kinase (EC 2.7.1.137). Genes: LOC107392966 (A0A1A8AQH9)
  a 1,2-diacyl-sn-glycero-3-phospho-(1D-myo-inositol-4,5-bisphosphate) + ATP = a 1,2-diacyl-sn-glycero-3-phospho-(1D-myo-inositol-3,4,5-trisphosphate) + ADP + H(+) [RHEA:21292]
  L-seryl-[protein] + ATP = O-phospho-L-seryl-[protein] + ADP + H(+) [RHEA:17989]
  a 1,2-diacyl-sn-glycero-3-phospho-(1D-myo-inositol) + ATP = a 1,2-diacyl-sn-glycero-3-phospho-(1D-myo-inositol-3-phosphate) + ADP + H(+) [RHEA:12709]
  1-octadecanoyl-2-(5Z,8Z,11Z,14Z)-eicosatetraenoyl-sn-glycero-3-phospho-1D-myo-inositol 4,5-bisphosphate + ATP = 1-octadecanoyl-2-(5Z,8Z,11Z,14Z-eicosatetraenoyl)-sn-glycero-3-phospho-(1D-myo-inositol 3,4,5-triphosphate) + ADP + H(+) [RHEA:43396]
  1,2-dioctanoyl-sn-glycero-3-phospho-(1D-myo-inositol-4,5-bisphosphate) + ATP = 1,2-dioctanoyl-sn-glycero-3-phospho-(1D-myo-inositol-3,4,5-trisphosphate) + ADP + H(+) [RHEA:55632]

Pathway: phosphatidylinositol phosphate biosynthesis (phospholipid metabolism) in Nothobranchius furzeri.
